CDP-diacylglycerol biosynthesis in Nonomuraea terrae

Class: Phospholipid metabolism. Proteins placed by automatic annotation (unreviewed entries).

Sub-pathway: CDP-diacylglycerol from sn-glycerol 3-phosphate
Step 3 of 3: phosphatidate cytidylyltransferase (EC 2.7.7.41). Genes: E1286_16180 (A0A4R4YTQ5)
  a 1,2-diacyl-sn-glycero-3-phosphate + CTP + H(+) = a CDP-1,2-diacyl-sn-glycerol + diphosphate [RHEA:16229]
